A KEGG organism pathway
Organism: Salmo trutta (river trout) (Eukaryotes > Animals > Fishes > other Teleostei)
Projected from a reference pathway through KEGG orthologs, so not all of it need apply to this organism.

Genes:
* 115171120: V-type proton ATPase 116 kDa subunit a-like isoform X1 [K02154]
* 115159435: V-type proton ATPase 116 kDa subunit a-like isoform X1 [K02154]
* atp6v0a1 (115161297): V-type proton ATPase 116 kDa subunit a isoform X1 [K02154]
* 115164441: V-type proton ATPase 116 kDa subunit a-like [K02154]
* 115173365: V-type proton ATPase 116 kDa subunit a-like isoform X1 [K02154]
* 115148718: V-type proton ATPase 116 kDa subunit a-like [K02154]
* tcirg1a (115202166): V-type proton ATPase 116 kDa subunit a-like [K02154]
* 115204198: V-type proton ATPase 116 kDa subunit a-like isoform X1 [K02154]
* 115198047: V-type proton ATPase 116 kDa subunit a-like isoform X1 [K02154]
* 115205323: V-type proton ATPase 116 kDa subunit a-like [K02154]
* 115200200: V-type proton ATPase 116 kDa subunit a-like [K02154]
* 115181475: V-type proton ATPase subunit d 1-like [K02146]
* 115156669: V-type proton ATPase subunit d 1-like [K02146]
* atp6v0d1 (115203536): V-type proton ATPase subunit d 1 [K02146]
* 115157691: V-type H+-transporting ATPase subunit H [K02144]
* atp6v1h (115170258): V-type H+-transporting ATPase subunit H [K02144]
* 115167926: V-type proton ATPase subunit S1-like [K03662]
* 115168752: V-type proton ATPase subunit S1-like [K03662]
* atp6ap1a (115165237): V-type proton ATPase subunit S1-like isoform X1 [K03662]
* 115165583: V-type proton ATPase subunit S1-like [K03662]
* 115192105: V-type proton ATPase 16 kDa proteolipid subunit [K02155]
* atp6v0ca (115170739): V-type proton ATPase 16 kDa proteolipid subunit [K02155]
* atp6v0cb (115160022): V-type proton ATPase 16 kDa proteolipid subunit [K02155]
* 115200968: V-type proton ATPase 16 kDa proteolipid subunit [K02155]
* 115157742: V-type proton ATPase 21 kDa proteolipid subunit-like [K03661]
* 115169764: V-type proton ATPase 21 kDa proteolipid subunit [K03661]
* atp6v0b (115157006): V-type proton ATPase 21 kDa proteolipid subunit [K03661]
* 115157007: V-type proton ATPase 21 kDa proteolipid subunit-like [K03661]
* 115157008: V-type proton ATPase 21 kDa proteolipid subunit-like [K03661]
* dmxl1 (115164953): dmX-like protein 1 isoform X1 [K24155]
* dmxl2 (115166945): dmX-like protein 2 isoform X1 [K24155]
* 115204762: dmX-like protein 2 [K24155]
* wdr7 (115160150): WD repeat-containing protein 7 isoform X1 [K24738]
* ncoa7b (115191280): nuclear receptor coactivator 7-like isoform X1 [K25442]
* ncoa7 (115174670): nuclear receptor coactivator 7 isoform X1 [K25442]
* 115162562: nuclear receptor coactivator 7-like [K25442]
* si:ch211-15d5.11 (115172860): nuclear receptor coactivator 7-like isoform X1 [K25442]
* ctsa (115150090): lysosomal protective protein [K13289; EC 3.4.16.5]
* si:ch211-122f10.4 (115203138): lysosomal protective protein-like [K13289; EC 3.4.16.5]
* ctsba (115161960): cathepsin B-like [K01363; EC 3.4.22.1]
* 115190111: cathepsin B-like [K01363; EC 3.4.22.1]
* 115172214: cathepsin B-like [K01363; EC 3.4.22.1]
* ctsc (115206584): cathepsin C [K01275; EC 3.4.14.1]
* 115206587: cathepsin C [K01275; EC 3.4.14.1]
* 115192717: cathepsin D [K01379; EC 3.4.23.5]
* 115170923: cathepsin D [K01379; EC 3.4.23.5]
* 115166723: cathepsin D [K01379; EC 3.4.23.5]
* 115196324: cathepsin D [K01379; EC 3.4.23.5]
* 115203603: cathepsin D [K01379; EC 3.4.23.5]
* 115189933: cathepsin D-like [K01382; EC 3.4.23.34]
* 115189939: cathepsin D-like [K01382; EC 3.4.23.34]
* 115168960: cathepsin F [K01373; EC 3.4.22.41]
* 115205568: cathepsin F [K01373; EC 3.4.22.41]
* ctsh (115196734): cathepsin H [K01366; EC 3.4.22.16]
* 115203334: cathepsin H [K01366; EC 3.4.22.16]
* 115176788: cathepsin K [K01371; EC 3.4.22.38]
* 115178886: cathepsin K [K01371; EC 3.4.22.38]
* cts12 (115191546): cathepsin L [K01365; EC 3.4.22.15]
* 115159190: cathepsin L [K01365; EC 3.4.22.15]
* 115159192: cathepsin L [K01365; EC 3.4.22.15]
* 115159193: cathepsin L [K01365; EC 3.4.22.15]
* 115159194: cathepsin L [K01365; EC 3.4.22.15]
* 115159195: cathepsin L [K01365; EC 3.4.22.15]
* 115159196: cathepsin L [K01365; EC 3.4.22.15]
* 115162579: cathepsin L [K01365; EC 3.4.22.15]
* ctsl.1 (115172882): cathepsin L [K01365; EC 3.4.22.15]
* 115149355: cathepsin L [K01365; EC 3.4.22.15]
* 115208514: cathepsin L [K01365; EC 3.4.22.15]
* ctso (115170744): cathepsin O [K01374; EC 3.4.22.42]
* 115176789: cathepsin S [K01368; EC 3.4.22.27]
* 115178898: cathepsin S [K01368; EC 3.4.22.27]
* 115157612: cathepsin X [K08568; EC 3.4.18.1]
* 115150442: cathepsin X [K08568; EC 3.4.18.1]
* 115207978: cathepsin X [K08568; EC 3.4.18.1]
* lgmn (115161884): legumain [K01369; EC 3.4.22.34]
* lgmn (115172170): legumain-like [K01369; EC 3.4.22.34]
* tpp1 (115162649): tripeptidyl-peptidase 1 [K01279; EC 3.4.14.9]
* gla (115169827): alpha-galactosidase A isoform X1 [K01189; EC 3.2.1.22]
* glb1 (115191921): beta-galactosidase [K12309; EC 3.2.1.23]
* 115183747: lysosomal alpha-glucosidase-like [K12316; EC 3.2.1.20]
* gaa (115171667): lysosomal alpha-glucosidase-like isoform X1 [K12316; EC 3.2.1.20]
* 115147680: lysosomal alpha-glucosidase-like [K12316; EC 3.2.1.20]
* 115197541: LOW QUALITY PROTEIN: lysosomal alpha-glucosidase-like [K12316; EC 3.2.1.20]
* 115176398: lysosomal acid glucosylceramidase-like [K01201; EC 3.2.1.45]
* 115177217: lysosomal acid glucosylceramidase-like [K01201; EC 3.2.1.45]
* idua (115200326): alpha-L-iduronidase isoform X1 [K01217; EC 3.2.1.76]
* 115174693: alpha-N-acetylgalactosaminidase-like [K01204; EC 3.2.1.49]
* 115175520: alpha-N-acetylgalactosaminidase-like isoform X1 [K01204; EC 3.2.1.49]
* naglu (115161322): alpha-N-acetylglucosaminidase [K01205; EC 3.2.1.50]
* galcb (115172317): galactocerebrosidase isoform X1 [K01202; EC 3.2.1.46]
* gusb (115153890): beta-glucuronidase-like [K01195; EC 3.2.1.31]
* 115148427: beta-glucuronidase-like [K01195; EC 3.2.1.31]
* fuca1 (115189047): tissue alpha-L-fucosidase [K01206; EC 3.2.1.51]
* 115187227: tissue alpha-L-fucosidase-like [K01206; EC 3.2.1.51]
* fuca2 (115172225): plasma alpha-L-fucosidase [K01206; EC 3.2.1.51]
* 115159850: LOW QUALITY PROTEIN: beta-hexosaminidase subunit beta-like [K12373; EC 3.2.1.52]
* hexb (115203828): beta-hexosaminidase subunit beta-like isoform X1 [K12373; EC 3.2.1.52]
* hexa (115197752): beta-hexosaminidase subunit alpha-like isoform X1 [K12373; EC 3.2.1.52]
* manba (115173039): beta-mannosidase [K01192; EC 3.2.1.25]
* 115191200: lysosomal alpha-mannosidase-like [K12311; EC 3.2.1.24]
* 115147423: lysosomal alpha-mannosidase-like [K12311; EC 3.2.1.24]
* neu1 (115176015): sialidase-1-like [K01186; EC 3.2.1.18]
* 115173402: sialidase-1-like [K01186; EC 3.2.1.18]
* 115180176: hyaluronidase PH-20-like [K01197; EC 3.2.1.35]
* 115192734: hyaluronidase-5-like [K01197; EC 3.2.1.35]
* 115192733: hyaluronidase-4-like [K01197; EC 3.2.1.35]
* hyal3 (115168307): hyaluronidase-3-like [K01197; EC 3.2.1.35]
* si:dkey-72l14.3 (115166431): hyaluronidase-1-like [K01197; EC 3.2.1.35]
* 115150943: hyaluronidase-2-like [K01197; EC 3.2.1.35]
* 115150228: hyaluronidase-2-like isoform X1 [K01197; EC 3.2.1.35]
* hyal1 (115207485): hyaluronidase-1-like [K01197; EC 3.2.1.35]
* 115207486: hyaluronidase-2-like isoform X1 [K01197; EC 3.2.1.35]
* 115208234: hyaluronidase-2-like [K01197; EC 3.2.1.35]
* 115197028: hyaluronidase-like [K01197; EC 3.2.1.35]
* spam1 (115197029): hyaluronidase PH-20-like [K01197; EC 3.2.1.35]
* 115197788: hyaluronidase-4-like [K01197; EC 3.2.1.35]
* arsa (115197260): arylsulfatase A [K01134; EC 3.1.6.8]
* arsb (115203930): arylsulfatase B [K01135; EC 3.1.6.12]
* arsg (115201402): arylsulfatase G [K12381; EC 3.1.6.-]
* galns (115167380): N-acetylgalactosamine-6-sulfatase isoform X1 [K01132; EC 3.1.6.4]
* gnsa (115189798): N-acetylglucosamine-6-sulfatase [K01137; EC 3.1.6.14]
* gnsb (115159890): N-acetylglucosamine-6-sulfatase-like [K01137; EC 3.1.6.14]
* ids (115205471): iduronate 2-sulfatase-like [K01136; EC 3.1.6.13]
* 115181670: N-sulphoglucosamine sulphohydrolase-like isoform X1 [K01565; EC 3.10.1.1]
* 115147563: N-sulphoglucosamine sulphohydrolase-like [K01565; EC 3.10.1.1]
* 115157138: lysosomal acid lipase/cholesteryl ester hydrolase-like isoform X1 [K01052; EC 3.1.1.13]
* 115201165: lysosomal acid lipase/cholesteryl ester hydrolase-like [K01052; EC 3.1.1.13]
* 115151852: group XV phospholipase A2-like [K06129; EC 3.1.1.5]
* pla2g15 (115196915): group XV phospholipase A2-like [K06129; EC 3.1.1.5]
* 115176907: deoxyribonuclease-2-alpha-like isoform X1 [K01158; EC 3.1.22.1]
* 115178324: deoxyribonuclease-2-alpha-like [K01158; EC 3.1.22.1]
* acp2 (115167532): lysosomal acid phosphatase [K14410; EC 3.1.3.2]
* 115202871: lysosomal acid phosphatase-like [K14410; EC 3.1.3.2]
* acp5b (115153110): tartrate-resistant acid phosphatase type 5-like isoform X1 [K14379; EC 3.1.3.2]
* 115178653: tartrate-resistant acid phosphatase type 5-like isoform X1 [K14379; EC 3.1.3.2]
* 115147335: tartrate-resistant acid phosphatase type 5-like [K14379; EC 3.1.3.2]
* 115195348: tartrate-resistant acid phosphatase type 5-like [K14379; EC 3.1.3.2]
* smpd1 (115204681): sphingomyelin phosphodiesterase [K12350; EC 3.1.4.12]
* 115191910: acid ceramidase-like [K12348; EC 3.5.1.23]
* 115202129: acid ceramidase-like [K12348; EC 3.5.1.23]
* zgc:153169 (115153141): uncharacterized protein LOC115153141 [K01444; EC 3.5.1.26]
* aga (115170787): N(4)-(beta-N-acetylglucosaminyl)-L-asparaginase [K01444; EC 3.5.1.26]
* psap (115155734): prosaposin-like isoform X1 [K12382]
* sftpbb (115164457): prosaposin-like [K12382]
* 115201750: prosaposin-like isoform X1 [K12382]
* 115160216: prosaposin-like [K12382]
* 115199593: prosaposin-like [K12382]
* 115204190: prosaposin-like isoform X1 [K12382]
* 115167280: ganglioside GM2 activator-like [K12383]
* 115205716: ganglioside GM2 activator-like [K12383]
* ppt1 (115175965): palmitoyl-protein thioesterase 1-like isoform X1 [K01074; EC 3.1.2.22]
* 115176028: lysosomal thioesterase PPT2-A-like [K01074; EC 3.1.2.22]
* 115177033: lysosomal thioesterase PPT2-A-like isoform X1 [K01074; EC 3.1.2.22]
* 115177630: lysosomal thioesterase PPT2-A-like isoform X1 [K01074; EC 3.1.2.22]
* 115173318: lysosomal thioesterase PPT2-A-like [K01074; EC 3.1.2.22]
* 115173451: palmitoyl-protein thioesterase 1-like [K01074; EC 3.1.2.22]
* lamp1b (115155891): lysosome-associated membrane glycoprotein 1-like [K06528]
* lamp1a (115179524): lysosome-associated membrane glycoprotein 1 [K06528]
* 115161282: lysosome-associated membrane glycoprotein 1-like [K06528]
* lamp2 (115205067): lysosome-associated membrane glycoprotein 2-like isoform X1 [K06528]
* 115170070: lysosome-associated membrane glycoprotein 2-like isoform X1 [K06528]
* 115192469: lysosome-associated membrane glycoprotein 3-like [K06562]
* 115158427: lysosome-associated membrane glycoprotein 3-like [K06562]
* cd68 (115198080): macrosialin-like [K06501]
* 115168015: CD63 antigen-like [K06497]
* 115165671: CD63 antigen-like [K06497]
* scarb2a (115164770): lysosome membrane protein 2-like [K12384]
* 115160242: lysosome membrane protein 2-like [K12384]
* scarb2b (115149499): lysosome membrane protein 2-like [K12384]
* scarb2c (115149500): lysosome membrane protein 2 [K12384]
* 115199881: lysosome membrane protein 2-like [K12384]
* 115169556: NPC intracellular cholesterol transporter 1-like [K12385]
* npc1 (115157223): NPC intracellular cholesterol transporter 1-like [K12385]
* npc2.1 (115172604): NPC intracellular cholesterol transporter 2 [K13443]
* 115158176: cystinosin-like isoform X1 [K12386]
* 115151763: cystinosin-like isoform X1 [K12386]
* slc17a5 (115193799): sialin [K12301]
* 115175963: sialin-like [K12301]
* si:ch1073-513e17.1 (115173449): sialin-like isoform X1 [K12301]
* 115167899: natural resistance-associated macrophage protein 2-like isoform X1 [K21398]
* 115150446: natural resistance-associated macrophage protein 2-like isoform X1 [K21398]
* 115207976: natural resistance-associated macrophage protein 2-like isoform X1 [K21398]
* 115181443: lysosomal-associated transmembrane protein 4B-like isoform X1 [K12387]
* 115175037: lysosomal-associated transmembrane protein 4A-like [K12387]
* 115176774: lysosomal-associated transmembrane protein 4B-like [K12387]
* 115195739: lysosomal-associated transmembrane protein 4A-like [K12387]
* abca2 (115164170): ATP-binding cassette sub-family A member 2-like isoform X1 [K05642]
* 115200469: ATP-binding cassette sub-family A member 2-like isoform X1 [K05642]
* 115164275: ATP-binding cassette sub-family B member 9-like isoform X1 [K05656]
* 115200379: ATP-binding cassette sub-family B member 9-like [K05656]
* 115174436: sialomucin core protein 24-like [K06546]
* cd164 (115176985): sialomucin core protein 24 isoform X1 [K06546]
* entpd4 (115164549): ectonucleoside triphosphate diphosphohydrolase 4-like isoform X1 [K12305; EC 3.6.1.6]
* 115180367: sortilin-like [K12388]
* 115168686: sortilin-like [K12388]
* 115165329: sortilin-like isoform X1 [K12388]
* sort1a (115150672): sortilin-like [K12388]
* 115199093: sortilin-like [K12388]
* cln3 (115170777): battenin isoform X1 [K12389]
* cln5 (115156249): ceroid-lipofuscinosis neuronal protein 5 [K12390]
* mfsd8l2 (115157711): major facilitator superfamily domain-containing protein 8-like [K12307]
* mfsd8l1 (115152512): uncharacterized protein LOC115152512 [K12307]
* mfsd8 (115198063): major facilitator superfamily domain-containing protein 8 isoform X1 [K12307]
* si:dkey-192p21.6 (115194001): heparan-alpha-glucosaminide N-acetyltransferase-like isoform X1 [K10532; EC 2.3.1.78]
* hgsnat (115187357): heparan-alpha-glucosaminide N-acetyltransferase-like isoform X1 [K10532; EC 2.3.1.78]
* hgsnat (115187381): heparan-alpha-glucosaminide N-acetyltransferase [K10532; EC 2.3.1.78]
* 115207912: formylglycine-generating enzyme-like isoform X1 [K13444; EC 1.8.3.7]
* gnptab (115180191): N-acetylglucosamine-1-phosphotransferase subunits alpha/beta-like [K08239; EC 2.7.8.17]
* 115198933: N-acetylglucosamine-1-phosphotransferase subunits alpha/beta-like [K08239; EC 2.7.8.17]
* gnptg (115159578): N-acetylglucosamine-1-phosphotransferase subunit gamma [K10087]
* nagpa (115179583): N-acetylglucosamine-1-phosphodiester alpha-N-acetylglucosaminidase-like isoform X1 [K01125; EC 3.1.4.45]
* igf2r (115192936): cation-independent mannose-6-phosphate receptor-like [K06564]
* 115174818: cation-independent mannose-6-phosphate receptor-like isoform X1 [K06564]
* 115188316: cation-dependent mannose-6-phosphate receptor-like [K10089]
* 115177421: cation-dependent mannose-6-phosphate receptor-like [K10089]
* 115191849: clathrin light chain A-like isoform X1 [K04644]
* 115202182: clathrin light chain A-like isoform X1 [K04644]
* cltb (115166381): clathrin light chain B-like isoform X1 [K04645]
* 115205768: clathrin light chain B-like isoform X1 [K04645]
* 115154329: clathrin heavy chain 1-like isoform X1 [K04646]
* 115163518: clathrin heavy chain 1-like isoform X1 [K04646]
* 115164348: clathrin heavy chain 1-like isoform X1 [K04646]
* cltca (115148866): clathrin heavy chain 1 isoform X1 [K04646]
* 115206427: clathrin heavy chain 1-like isoform X1 [K04646]
* 115200281: clathrin heavy chain 1-like isoform X1 [K04646]
* 115169482: AP-1 complex subunit gamma-1-like [K12391]
* 115167252: AP-1 complex subunit gamma-1-like isoform X1 [K12391]
* 115157324: AP-1 complex subunit gamma-1-like [K12391]
* ap1g1 (115203087): AP-1 complex subunit gamma-1 isoform X1 [K12391]
* 115164445: AP-1 complex subunit beta-1 isoform X1 [K12392]
* 115200193: AP-1 complex subunit beta-1-like [K12392]
* 115192213: AP-1 complex subunit mu-1-like [K12393]
* 115158155: AP-1 complex subunit mu-1 [K12393]
* 115158744: AP-1 complex subunit mu-2-like [K12393]
* 115178269: AP-1 complex subunit mu-2-like [K12393]
* 115147370: AP-1 complex subunit mu-2 [K12393]
* ap1m1 (115151747): AP-1 complex subunit mu-1 isoform X1 [K12393]
* 115183231: AP-1 complex subunit sigma-2-like isoform X1 [K12394]
* ap1s2 (115188779): AP-1 complex subunit sigma-2 isoform X1 [K12394]
* 115194612: AP-1 complex subunit sigma-1A-like isoform X1 [K12394]
* 115198565: AP-1 complex subunit sigma-1A [K12394]
* 115157475: AP-1 complex subunit sigma-3-like isoform X1 [K12395]
* 115169332: AP-1 complex subunit sigma-2-like isoform X1 [K12395]
* 115163629: AP-1 complex subunit sigma-2-like isoform X1 [K12395]
* 115206523: AP-1 complex subunit sigma-3-like [K12395]
* 115192590: AP-3 complex subunit delta-1-like isoform X1 [K12396]
* 115158288: AP-3 complex subunit delta-1-like isoform X1 [K12396]
* 115159730: AP-3 complex subunit beta-1-like isoform X1 [K12397]
* ap3b2 (115197154): AP-3 complex subunit beta-2 isoform X1 [K12397]
* ap3b1 (115203934): AP-3 complex subunit beta-1 [K12397]
* 115153613: AP-3 complex subunit mu-1-like isoform X1 [K12398]
* 115164299: AP-3 complex subunit mu-2 [K12398]
* 115200350: AP-3 complex subunit mu-2-like isoform X1 [K12398]
* ap3s1 (115164964): AP-3 complex subunit sigma-1 [K12399]
* 115182689: AP-3 complex subunit sigma-2 [K12399]
* 115203686: AP-3 complex subunit sigma-2-like [K12399]
* 115199721: AP-3 complex subunit sigma-1 isoform X1 [K12399]
* ap4e1 (115192894): AP-4 complex subunit epsilon-1 [K12400]
* ap4b1 (115166442): AP-4 complex subunit beta-1 [K12401]
* ap4m1 (115154402): AP-4 complex subunit mu-1 [K12402]
* ap4s1 (115172371): AP-4 complex subunit sigma-1 [K12403]
* 115171308: ADP-ribosylation factor-binding protein GGA1-like [K12404]
* 115177595: ADP-ribosylation factor-binding protein GGA3-like [K12404]
* 115177625: ADP-ribosylation factor-binding protein GGA3-like isoform X1 [K12404]
* 115171714: ADP-ribosylation factor-binding protein GGA3-like [K12404]
* 115177919: ADP-ribosylation factor-binding protein GGA2-like [K12404]
* 115178441: ADP-ribosylation factor-binding protein GGA1-like [K12404]
* 115147193: ADP-ribosylation factor-binding protein GGA3-like isoform X1 [K12404]
* 115147324: ADP-ribosylation factor-binding protein GGA1-like [K12404]
* 115205911: ADP-ribosylation factor-binding protein GGA3-like [K12404]
* 115200182: ADP-ribosylation factor-binding protein GGA1-like [K12404]
* 115170544: mucolipin-1-like [K04992]
* 115177804: mucolipin-1-like [K04992]
* 115201301: mucolipin-1-like [K04992]
* 115208613: mucolipin-1-like isoform X1 [K04992]
* 115184982: lipopolysaccharide-induced tumor necrosis factor-alpha factor homolog isoform X1 [K19363]
* 115183503: lipopolysaccharide-induced tumor necrosis factor-alpha factor homolog [K19363]
* 115171205: uncharacterized protein LOC115171205 isoform X1 [K19363]
* 115177815: lipopolysaccharide-induced tumor necrosis factor-alpha factor homolog isoform X1 [K19363]
* 115178800: lipopolysaccharide-induced tumor necrosis factor-alpha factor homolog isoform X1 [K19363]
* 115147602: lipopolysaccharide-induced tumor necrosis factor-alpha factor homolog isoform X1 [K19363]
* 115147604: lipopolysaccharide-induced tumor necrosis factor-alpha factor homolog [K19363]
* litaf (115198644): lipopolysaccharide-induced tumor necrosis factor-alpha factor homolog [K19363]
* 115198849: uncharacterized protein LOC115198849 isoform X1 [K19363]
* 115206204: lipopolysaccharide-induced tumor necrosis factor-alpha factor homolog [K19363]
* 115183495: lipopolysaccharide-induced tumor necrosis factor-alpha factor-like [K19363]
* 115189869: lipopolysaccharide-induced tumor necrosis factor-alpha factor homolog [K19363]
* 115200813: cell death-inducing p53-target protein 1 homolog [K19363]

Compounds on the reference map, across all species:
ATP; ADP; D-Mannose; D-Mannose 6-phosphate

This pathway is Lysosome - Salmo trutta (river trout).
KEGG pathway stru04142
Class: Cellular Processes > Transport and catabolism

Lysosomes are membrane-delimited organelles in animal cells serving as the cell's main digestive compartment to which all sorts of macromolecules are delivered for degradation. They contain more than 40 hydrolases in an acidic environment (pH of about 5). After synthesis in the ER, lysosomal enzymes are decorated with mannose-6-phosphate residues, which are recognized by mannose-6-phosphate receptors in the trans-Golgi network. They are packaged into clathrin-coated vesicles and are transported to late endosomes. Substances for digestion are acquired by the lysosomes via a series of processes including endocytosis, phagocytosis, and autophagy.

Related pathways:
* Other glycan degradation; Glycosaminoglycan degradation; SNARE interactions in vesicular transport; Autophagy - animal; Endocytosis
